Organism: Helianthus annuus
Source: MapMan bin assignment (PLAZA 5.0)

Genes assigned to this bin (2):
- HanXRQChr02g0043511
- HanXRQChr09g0247831

MapMan bin: Photosynthesis > photophosphorylation > linear electron flow > ferredoxin electron carrier activities > non-NADP-reduction-targeted ferredoxin (FdC)
Identifier: 1.1.5.1.2
Parent bin: Photosynthesis > photophosphorylation > linear electron flow > ferredoxin electron carrier activities
